CLDN12: predicted functional interactions
Reactome functional interaction network. Organism: Homo sapiens.

CLDN12 has a predicted functional interaction (classifier score) with CLDN17 (0.90), CLDN20 (0.90).